Organism: Leptospirillum ferrodiazotrophum. Proteins placed by automatic annotation (unreviewed entries).

Sub-pathway: phenylpyruvate from prephenate
Step 1 of 1: prephenate dehydratase (EC 4.2.1.51); chorismate mutase (EC 5.4.99.5). Genes: UBAL3_95320013 (C6HZF6)
  prephenate + H(+) = 3-phenylpyruvate + CO2 + H2O [RHEA:21648]
  chorismate = prephenate [RHEA:13897]

Pathway: L-phenylalanine biosynthesis (amino-acid biosynthesis) in Leptospirillum ferrodiazotrophum.
